XMP biosynthesis via de novo pathway in Eshraghiella crossota DSM 2876

Class: Purine metabolism. Proteins placed by automatic annotation (unreviewed entries).

Sub-pathway: XMP from IMP
Step 1 of 1: IMP dehydrogenase (EC 1.1.1.205). Genes: guaB (BUTYVIB_01927, D4S1F7)
  IMP + NAD(+) + H2O = XMP + NADH + H(+) [RHEA:11708]
